AGORA2 Bradyrhizobium japonicum E109: Reactions with no subsystem
Organism: Bradyrhizobium japonicum E109
24 reactions and 26 genes.

reaction | equation | compartment | EC | gene rule | PMID
ATPS4pp: ATP synthase (four protons for one ATP), periplasmatic | ADP [cytosol] + 4 H+ [periplasm] + phosphate [cytosol] => ATP [cytosol] + H2O [cytosol] + 3 H+ [cytosol] | several | - | - | -
CYO1b: cytochrome-c oxidase (2 protons) | 2 Ferrocytochrome C + 2 H+ + 0.5 O2 => 2 Ferricytochrome c + H2O | cytosol | 1.9.3.1 | Bradyrhizobium_japonicum_E109__.RAST.CDS.6354 or Bradyrhizobium_japonicum_E109__.RAST.CDS.9021 or Bradyrhizobium_japonicum_E109__.RAST.CDS.7308 or Bradyrhizobium_japonicum_E109__.RAST.CDS.6355 or Bradyrhizobium_japonicum_E109__.RAST.CDS.6353 or Bradyrhizobium_japonicum_E109__.RAST.CDS.9020 or Bradyrhizobium_japonicum_E109__.RAST.CDS.6356 or Bradyrhizobium_japonicum_E109__.RAST.CDS.7309 or Bradyrhizobium_japonicum_E109__.RAST.CDS.7310 or Bradyrhizobium_japonicum_E109__.RAST.CDS.7311 or Bradyrhizobium_japonicum_E109__.RAST.CDS.9016 | -
CYOO3pp: cytochrome-c oxidase (H+/e- = 2), periplasmatic | 2 Ferrocytochrome C [cytosol] + 6 H+ [cytosol] + 0.5 O2 [cytosol] => 2 Ferricytochrome c [cytosol] + H2O [cytosol] + 4 H+ [periplasm] | several | - | - | -
CYTBDpp: cytochrome oxidase bd (ubiquinol-8: 2 protons), periplasmatic | 2 H+ [cytosol] + 0.5 O2 [cytosol] + Ubiquinol-8 [cytosol] => H2O [cytosol] + 2 H+ [periplasm] + Ubiquinone-8 [cytosol] | several | - | - | -
FDMO: FMNH2-dependent monooxygenase | Reduced FMN + Isethionic acid + O2 => FMN + glycolaldehyde + H2O + H+ + Sulfite | cytosol | 1.14.14.5 | Bradyrhizobium_japonicum_E109__.RAST.CDS.7951 or Bradyrhizobium_japonicum_E109__.RAST.CDS.2489 or Bradyrhizobium_japonicum_E109__.RAST.CDS.3107 | -
FDMO2: FMNH2-dependent monooxygenase (methanesulfonate) | Reduced FMN + methanesulfonate + O2 => formaldehyde + FMN + H2O + H+ + Sulfite | cytosol | 1.14.14.34, 1.14.14.5, 1.14.14. | Bradyrhizobium_japonicum_E109__.RAST.CDS.2489 or Bradyrhizobium_japonicum_E109__.RAST.CDS.7951 or Bradyrhizobium_japonicum_E109__.RAST.CDS.3107 | -
FDMO3: FMNH2-dependent monooxygenase (ethanesulfonate) | ethanesulfonate + Reduced FMN + O2 => Acetaldehyde + FMN + H2O + H+ + Sulfite | cytosol | - | Bradyrhizobium_japonicum_E109__.RAST.CDS.2489 or Bradyrhizobium_japonicum_E109__.RAST.CDS.7951 or Bradyrhizobium_japonicum_E109__.RAST.CDS.3107 | -
FDMO4: FMNH2-dependent monooxygenase (butanesulfonate) | butanesulfonate + Reduced FMN + O2 => Butanal + FMN + H2O + H+ + Sulfite | cytosol | 1.14.14.5 | Bradyrhizobium_japonicum_E109__.RAST.CDS.3107 or Bradyrhizobium_japonicum_E109__.RAST.CDS.7951 or Bradyrhizobium_japonicum_E109__.RAST.CDS.2489 | -
FDMO5: FMN-dependent monooxygenase (hexanesulfonate) | Reduced FMN + hexanesulfonate + O2 => FMN + H2O + H+ + hexanal + Sulfite | cytosol | - | Bradyrhizobium_japonicum_E109__.RAST.CDS.2489 or Bradyrhizobium_japonicum_E109__.RAST.CDS.7951 or Bradyrhizobium_japonicum_E109__.RAST.CDS.3107 | -
FDMO6: FMNH2-dependent monooxygenase (sulfoacetate) | Reduced FMN + O2 + sulfoacetate => FMN + glyoxylate + H2O + H+ + Sulfite | cytosol | - | Bradyrhizobium_japonicum_E109__.RAST.CDS.3107 or Bradyrhizobium_japonicum_E109__.RAST.CDS.7951 or Bradyrhizobium_japonicum_E109__.RAST.CDS.2489 | -
FRDO: frdo | Reduced ferredoxin + NADP+ => Oxidized ferredoxin + H+ + NADPH | cytosol | 1.18.1.2 | Bradyrhizobium_japonicum_E109__.RAST.CDS.6841 or Bradyrhizobium_japonicum_E109__.RAST.CDS.6298 or Bradyrhizobium_japonicum_E109__.RAST.CDS.108 | -
HYD1pp: hydrogenase (ubiquinone-8: 2 protons), periplasmatic | Hydrogen [cytosol] + 2 H+ [cytosol] + Ubiquinone-8 [cytosol] => 2 H+ [periplasm] + Ubiquinol-8 [cytosol] | several | - | - | -
HYD3: Hydrogenase (Demethylmenaquinone-8: 2 protons) | 2-Demethylmenaquinone 8 + Hydrogen => 2-Demethylmenaquinol 8 | cytosol | 1.12.99.6 | Bradyrhizobium_japonicum_E109__.RAST.CDS.8460 and Bradyrhizobium_japonicum_E109__.RAST.CDS.8461 | -
NADH5: NADH dehydrogenase (ubiquinone-8 ) | H+ + NADH + Ubiquinone-8 => NAD+ + Ubiquinol-8 | cytosol | 1.6.5.3 | Bradyrhizobium_japonicum_E109__.RAST.CDS.7988 or Bradyrhizobium_japonicum_E109__.RAST.CDS.3002 or Bradyrhizobium_japonicum_E109__.RAST.CDS.6534 or Bradyrhizobium_japonicum_E109__.RAST.CDS.1114 | -
NADH6pp: NADH dehydrogenase (ubiquinone-8 & 3.5 protons), periplasmatic | 4.5 H+ [cytosol] + NADH [cytosol] + Ubiquinone-8 [cytosol] => 3.5 H+ [periplasm] + NAD+ [cytosol] + Ubiquinol-8 [cytosol] | several | - | - | -
NADH9: NADH dehydrogenase (demethylmenaquinone-8 & 0 protons) | 2-Demethylmenaquinone 8 + H+ + NADH => 2-Demethylmenaquinol 8 + NAD+ | cytosol | 1.6.5.3 | Bradyrhizobium_japonicum_E109__.RAST.CDS.7988 or Bradyrhizobium_japonicum_E109__.RAST.CDS.1114 or Bradyrhizobium_japonicum_E109__.RAST.CDS.6534 or Bradyrhizobium_japonicum_E109__.RAST.CDS.3002 | -
NO3R1pp: Nitrate reductase (Ubiquinol-8), periplasmatic | 2 H+ [cytosol] + Nitrate [cytosol] + Ubiquinol-8 [cytosol] => H2O [cytosol] + 2 H+ [periplasm] + Nitrite [cytosol] + Ubiquinone-8 [cytosol] | several | - | - | -
NTRIR2x: nitrite Reductase (NADH) | 5 H+ + 3 NADH + Nitrite => 2 H2O + 3 NAD+ + Ammonium | cytosol | 1.7.1.15 | (Bradyrhizobium_japonicum_E109__.RAST.CDS.5375 or Bradyrhizobium_japonicum_E109__.RAST.CDS.7256) and unknown genes | -
PQQDH: Pyrroloquinoline-quinone dehydrogenase | methanol + Pyrroloquinoline-quinone => formaldehyde + Reduced pyrroloquinoline-quinone | cytosol | - | Bradyrhizobium_japonicum_E109__.RAST.CDS.3656 | -
CYTBD2pp: cytochrome oxidase bd (menaquinol-8: 2 protons), periplasmatic | 2 H+ [cytosol] + Menaquinol 8 [cytosol] + 0.5 O2 [cytosol] => H2O [cytosol] + 2 H+ [periplasm] + Menaquinone 8 [cytosol] | several | - | - | -
HYD2pp: Hydrogenase (menaquinone8: 2 protons), periplasmatic | Hydrogen [cytosol] + 2 H+ [cytosol] + Menaquinone 8 [cytosol] => 2 H+ [periplasm] + Menaquinol 8 [cytosol] | several | - | - | -
NO3R2pp: Nitrate reductase (Menaquinol-8), periplasmatic | 2 H+ [cytosol] + Menaquinol 8 [cytosol] + Nitrate [cytosol] => H2O [cytosol] + 2 H+ [periplasm] + Menaquinone 8 [cytosol] + Nitrite [cytosol] | several | - | - | -
NADH10: NADH dehydrogenase (menaquinone-8 & 0 protons) | H+ + Menaquinone 8 + NADH => Menaquinol 8 + NAD+ | cytosol | 1.6.5.3 | Bradyrhizobium_japonicum_E109__.RAST.CDS.7988 or Bradyrhizobium_japonicum_E109__.RAST.CDS.1114 or Bradyrhizobium_japonicum_E109__.RAST.CDS.3002 or Bradyrhizobium_japonicum_E109__.RAST.CDS.6534 | -
bio1 | 0.0030965 10-Formyltetrahydrofolate + 0.0030965 2-Demethylmenaquinone 8 + 0.0030965 5-Methyltetrahydrofolate + 0.0030965 acyl carrier protein + 0.025011 Peptidoglycan polymer (n subunits) + 0.0030965 Adenosylcobalamin + 0.42793 L-alanine + 0.0030965 S-Adenosyl-L-methionine + 0.2467 L-arginine + 0.20083 L-asparagine + 0.20083 L-aspartate + 40.1102 ATP + 0.0030965 calcium(2+) + 0.0030965 Chloride + 0.010648 cardiolipin (tetraoctadecanoyl, n-C18:0) + 0.010648 cardiolipin (14-methyl-hexadecanoyl, anteiso-C17) + 0.010648 cardiolipin (15-methyl-hexadecanoyl, iso-C17) + 0.0030965 CoA + 0.0030965 Co2+ + 0.025011 core oligosaccharide lipid A + 0.084104 CTP + 0.0030965 Cu2+ + 0.076147 L-cysteine + 0.011642 dATP + 0.020395 dCTP + 0.020395 dGTP + DNA replication + 0.02504 dTDP-L-rhamnose + 0.011642 dTTP + 0.0030965 FAD + 0.0030965 Fe2+ + 0.0030965 Fe3+ + 0.21909 L-glutamine + 0.21909 L-glutamate + 0.50987 Glycine + 0.0030965 Reduced glutathione + 0.13541 GTP + 35.5403 H2O + 0.079264 L-histidine + 0.2418 L-isoleucine + 0.0030965 potassium + 0.02504 KDO(2)-lipid IV(A) with laurate + 0.37539 L-leucine + 0.28544 L-lysine + 0.1278 L-methionine + 0.0030965 magnesium + 0.0030965 Mn2+ + 0.0030965 Menaquinone 8 + 0.0030965 NAD+ + 0.0030965 NADP+ + 0.010648 phosphatidylethanolamine (dioctadecanoyl, n-C18:0) + 0.010648 Phosphatidylethanolamine (14-methyl-hexadecanoyl, anteiso-C17) + 0.010648 Phosphatidylethanolamine (15-methyl-hexadecanoyl, iso-C17) + 0.010648 Phosphatidylglycerol (dioctadecanoyl, n-C18:0) + 0.010648 Phosphatidylglycerol (14-methyl-hexadecanoyl, anteiso-C17) + 0.010648 Phosphatidylglycerol (15-methyl-hexadecanoyl, iso-C17) + 0.15452 L-phenylalanine + 0.0030965 Protoheme + 0.18435 L-proline + Protein biosynthesis + 0.0030965 Putrescine + 0.0030965 Pyridoxal 5-phosphate + 0.0030965 Ubiquinone-8 + 0.0030965 Riboflavin + RNA transcription + 0.17946 L-serine + 0.0030965 Siroheme + 0.0030965 sulfate + 0.0030965 Spermidine + 0.0030965 5,6,7,8-Tetrahydrofolate + 0.0030965 Thiamine diphosphate + 0.21107 L-threonine + 0.047202 L-tryptophan + 0.12068 L-tyrosine + 0.025011 Undecaprenyl diphosphate + 0.090832 UTP + 0.35223 L-valine + 0.0030965 Zinc => 0.025011 Peptidoglycan polymer (n-1 subunits) + 40 ADP + 0.0030965 apoprotein + Produced biomass + 0.0030965 Cobinamide + 0.0030965 5,6-Dimethylbenzimidazole + 40 H+ + 39.9969 phosphate + 0.48459 Diphosphate | cytosol | - | - | -